One subsystem of AGORA2 Peptoniphilus harei ACS 146 V Sch2b, a genome-scale metabolic model of Peptoniphilus harei ACS 146 V Sch2b, version 2.01: 14 reactions and 14 genes.
Reactions are grouped by the subsystem they have in other AGORA2 strains.

1. acetate kinase, EC 2.7.2.1
   Acetate + ATP <=> Acetyl phosphate + ADP  (cytoplasm)
   Genes: g.3675.peg.155

2. phosphotransacetylase, EC 2.3.1.8
   Acetyl-CoA + hydrogenphosphate <=> Acetyl phosphate + Coenzyme A  (cytoplasm)
   Genes: g.3675.peg.645

3. alcohol dehydrogenase (butanol), EC 1.1.1.-
   butanol + Nicotinamide adenine dinucleotide <=> Butanal + proton + Nicotinamide adenine dinucleotide - reduced  (cytoplasm)
   Genes: g.3675.peg.15 and unknown gene

4. Lactaldehyde Dehydrogenase, EC 1.2.1.22
   Water + (S)-lactaldehyde + Nicotinamide adenine dinucleotide => 2 proton + L-lactate + Nicotinamide adenine dinucleotide - reduced  (cytoplasm)
   Genes: g.3675.peg.695

5. S lactate acetaldehyde lyase formate forming
   L-lactate => Acetaldehyde + Formate  (cytoplasm)
   Genes: g.3675.peg.1071

6. L-Lactate dehydrogenase, irreversible
   2 Ferricytochrome c + L-lactate => 2 Ferrocytochrome C + 2 proton + Pyruvate  (cytoplasm)
   Genes: g.3675.peg.1015

7. pyruvate formate lyase, EC 2.3.1.54
   Coenzyme A + Pyruvate => Acetyl-CoA + Formate  (cytoplasm)
   Genes: g.3675.peg.411 or g.3675.peg.123

8. Acetyl-CoA:carbon-dioxide ligase (ADP-forming), EC 6.4.1.2
   Acetyl-CoA + Carboxybiotin-carboxyl-carrier protein => Holocarboxylase (biotin covalent bound to Lys residue of apoC) + Malonyl-CoA  (cytoplasm)
   Genes: g.3675.peg.982 and g.3675.peg.849

9. Pyruvate-flavodoxin oxidoreductase (EC 1.2.7.-), EC 1.2.7.1
   Acetyl-CoA + Carbon dioxide + Reduced ferredoxin <=> Coenzyme A + Oxidized ferredoxin + proton + Pyruvate  (cytoplasm)
   Genes: g.3675.peg.1444

10. L-Lactate dehydrogenase (ubiquinone), EC 1.1.2.3
   L-lactate + Ubiquinone-8 => Pyruvate + Ubiquinol-8  (cytoplasm)
   Genes: g.3675.peg.1015

11. L-Lactate dehydrogenase (menaquinone), EC 1.1.2.3
   L-lactate + Menaquinone 8 => Menaquinol 8 + Pyruvate  (cytoplasm)
   Genes: g.3675.peg.1015

12. Methylglyoxal Synthase, EC 4.2.3.3
   Dihydroxyacetone phosphate => methylglyoxal + hydrogenphosphate  (cytoplasm)
   Genes: g.3675.peg.538

13. Lactoylglutathione Lyase, EC 4.4.1.5
   Reduced glutathione + methylglyoxal => (R)-S-lactoylglutathionate(1-)  (cytoplasm)
   Genes: g.3675.peg.396

14. Hydroxyacylglutathione Hydrolase, EC 3.1.2.6
   Water + (R)-S-lactoylglutathionate(1-) => Reduced glutathione + proton + D-lactate  (cytoplasm)
   Genes: g.3675.peg.314

Genes: g.3675.peg.982, g.3675.peg.849, g.3675.peg.155, g.3675.peg.15, g.3675.peg.314, g.3675.peg.1071, g.3675.peg.695, g.3675.peg.396, g.3675.peg.1015, g.3675.peg.538, g.3675.peg.411, g.3675.peg.123, g.3675.peg.1444, g.3675.peg.645

Subsystem: Pyruvate metabolism